Organism: Sphingorhabdus wooponensis. Proteins placed by automatic annotation (unreviewed entries).

Sub-pathway: L-threonine from L-aspartate
Step 1 of 5: aspartate kinase (EC 2.7.2.4). Genes: D7D48_07725 (A0A3R8QAH3)
  L-aspartate + ATP = 4-phospho-L-aspartate + ADP [RHEA:23776]
Step 2 of 5: aspartate-semialdehyde dehydrogenase (EC 1.2.1.11). Genes: asd (D7D48_04145, A0A426RSS5)
  L-aspartate 4-semialdehyde + phosphate + NADP(+) = 4-phospho-L-aspartate + NADPH + H(+) [RHEA:24284]
Step 4 of 5: homoserine kinase (EC 2.7.1.39). Genes: thrB (D7D48_03250, A0A3R8S4V7)
  L-homoserine + ATP = O-phospho-L-homoserine + ADP + H(+) [RHEA:13985]
Step 5 of 5: threonine synthase (EC 4.2.3.1). Genes: D7D48_09460 (A0A3R8RBI7)
  O-phospho-L-homoserine + H2O = L-threonine + phosphate [RHEA:10840]

Not placed at a step:
Other members. Genes: D7D48_00055 (A0A3R8Q7H0)

Pathway: L-threonine biosynthesis (amino-acid biosynthesis) in Sphingorhabdus wooponensis.
